Peptidoglycan biosynthesis in Polynucleobacter kasalickyi

Class: Cell wall biogenesis. Proteins placed by automatic annotation (unreviewed entries).

Member: D-alanine--D-alanine ligase (EC 6.3.2.4). Genes: ddl (SAMN06296008_10895, A0A1W2ADR8)
  2 D-alanine + ATP = D-alanyl-D-alanine + ADP + phosphate + H(+) [RHEA:11224]
Member: UDP-N-acetylmuramate dehydrogenase (EC 1.3.1.98). Genes: murB (SAMN06296008_10165, A0A1W1Y1Y3)
  UDP-N-acetyl-alpha-D-muramate + NADP(+) = UDP-N-acetyl-3-O-(1-carboxyvinyl)-alpha-D-glucosamine + NADPH + H(+) [RHEA:12248]
Member: glutamate racemase (EC 5.1.1.3). Genes: murI (SAMN06296008_102283, A0A1W1YDA7)
  L-glutamate = D-glutamate [RHEA:12813]
Member: UDP-N-acetylmuramoyl-L-alanine--D-glutamate ligase (EC 6.3.2.9). Genes: murD (SAMN06296008_10899, A0A1W2AE27)
  UDP-N-acetyl-alpha-D-muramoyl-L-alanine + D-glutamate + ATP = UDP-N-acetyl-alpha-D-muramoyl-L-alanyl-D-glutamate + ADP + phosphate + H(+) [RHEA:16429]
Member: UDP-N-acetylglucosamine 1-carboxyvinyltransferase (EC 2.5.1.7). Genes: murA (SAMN06296008_11729, A0A1W2BZA2)
  phosphoenolpyruvate + UDP-N-acetyl-alpha-D-glucosamine = UDP-N-acetyl-3-O-(1-carboxyvinyl)-alpha-D-glucosamine + phosphate [RHEA:18681]
Member: UDP-N-acetylmuramate--L-alanine ligase (EC 6.3.2.8). Genes: murC (SAMN06296008_10896, A0A1W2AE02)
  UDP-N-acetyl-alpha-D-muramate + L-alanine + ATP = UDP-N-acetyl-alpha-D-muramoyl-L-alanine + ADP + phosphate + H(+) [RHEA:23372]
Member: UDP-N-acetylmuramoyl-L-alanyl-D-glutamate--2,6-diaminopimelate ligase (EC 6.3.2.13). Genes: murE (SAMN06296008_108102, A0A1W2AF00)
  UDP-N-acetyl-alpha-D-muramoyl-L-alanyl-D-glutamate + meso-2,6-diaminopimelate + ATP = UDP-N-acetyl-alpha-D-muramoyl-L-alanyl-gamma-D-glutamyl-meso-2,6-diaminopimelate + ADP + phosphate + H(+) [RHEA:23676]
Member: peptidoglycan glycosyltransferase (EC 2.4.99.28). Genes: ftsW (SAMN06296008_10898, A0A1W2AEP2), mrdB (SAMN06296008_110135, A0A1W2AX24), SAMN06296008_11743 (A0A1W2C0A0)
  [GlcNAc-(1->4)-Mur2Ac(oyl-L-Ala-gamma-D-Glu-L-Lys-D-Ala-D-Ala)](n)-di-trans,octa-cis-undecaprenyl diphosphate + beta-D-GlcNAc-(1->4)-Mur2Ac(oyl-L-Ala-gamma-D-Glu-L-Lys-D-Ala-D-Ala)-di-trans,octa-cis-undecaprenyl diphosphate = [GlcNAc-(1->4)-Mur2Ac(oyl-L-Ala-gamma-D-Glu-L-Lys-D-Ala-D-Ala)](n+1)-di-trans,octa-cis-undecaprenyl diphosphate + di-trans,octa-cis-undecaprenyl diphosphate + H(+) [RHEA:23708]
Member: UDP-N-acetylmuramoyl-tripeptide--D-alanyl-D-alanine ligase (EC 6.3.2.10). Genes: murF (SAMN06296008_108101, A0A1W2AE71)
  D-alanyl-D-alanine + UDP-N-acetyl-alpha-D-muramoyl-L-alanyl-gamma-D-glutamyl-meso-2,6-diaminopimelate + ATP = UDP-N-acetyl-alpha-D-muramoyl-L-alanyl-gamma-D-glutamyl-meso-2,6-diaminopimeloyl-D-alanyl-D-alanine + ADP + phosphate + H(+) [RHEA:28374]
Member: phospho-N-acetylmuramoyl-pentapeptide-transferase (EC 2.7.8.13). Genes: mraY (SAMN06296008_108100, A0A1W2AEA9)
  UDP-N-acetyl-alpha-D-muramoyl-L-alanyl-gamma-D-glutamyl-meso-2,6-diaminopimeloyl-D-alanyl-D-alanine + di-trans,octa-cis-undecaprenyl phosphate = di-trans,octa-cis-undecaprenyl diphospho-N-acetyl-alpha-D-muramoyl-L-alanyl-D-glutamyl-meso-2,6-diaminopimeloyl-D-alanyl-D-alanine + UMP [RHEA:28386]
Member: undecaprenyldiphospho-muramoylpentapeptide beta-N-acetylglucosaminyltransferase (EC 2.4.1.227). Genes: murG (SAMN06296008_10897, A0A1W2AFB5)
  di-trans,octa-cis-undecaprenyl diphospho-N-acetyl-alpha-D-muramoyl-L-alanyl-D-glutamyl-meso-2,6-diaminopimeloyl-D-alanyl-D-alanine + UDP-N-acetyl-alpha-D-glucosamine = di-trans,octa-cis-undecaprenyl diphospho-[N-acetyl-alpha-D-glucosaminyl-(1->4)]-N-acetyl-alpha-D-muramoyl-L-alanyl-D-glutamyl-meso-2,6-diaminopimeloyl-D-alanyl-D-alanine + UDP + H(+) [RHEA:31227]
Other members. Genes: murJ (SAMN06296008_10361, A0A1W1YI62), ftsI (SAMN06296008_108103, A0A1W2AEY4)
